One subsystem of Path2Models BMID000000140283, a genome-scale metabolic model of Listeria ivanovii (strain ATCC BAA-678 / PAM 55): 21 reactions and 10 genes.
The model assigns no subsystems; reactions are grouped by the KEGG pathway of their KEGG reaction, so a group may be only a fragment of its pathway. Arrows are two-way because the pipeline did not curate directions.

1. dihydrofolate:NAD+ oxidoreductase, EC 1.5.1.3
   H(+) + NADH(2-) + folate ⇌ dihydrofolate(2-) + NAD(+)  (intracellular)
   Genes: LIV_1851

2. 5,6,7,8-tetrahydrofolate:NAD+ oxidoreductase, EC 1.5.1.3
   H(+) + NADH(2-) + dihydrofolate(2-) ⇌ (6S)-5,6,7,8-tetrahydrofolate + NAD(+)  (intracellular)
   Genes: LIV_1851

3. 5,6,7,8-tetrahydrofolate:NAD+ oxidoreductase, EC 1.5.1.3
   2 H(+) + 2 NADH(2-) + folate ⇌ (6S)-5,6,7,8-tetrahydrofolate + 2 NAD(+)  (intracellular)
   Genes: LIV_1851

4. 5,6,7,8-tetrahydrofolate:NADP+ oxidoreductase, EC 1.5.1.3
   H(+) + dihydrofolate(2-) + NADPH ⇌ NADP(+) + (6S)-5,6,7,8-tetrahydrofolate  (intracellular)
   Genes: LIV_1851

5. dihydrofolate:NADP+ oxidoreductase, EC 1.5.1.3
   H(+) + NADPH + folate ⇌ dihydrofolate(2-) + NADP(+)  (intracellular)
   Genes: LIV_1851

6. 7,8-dihydropteroate:L-glutamate ligase (ADP-forming), EC 6.3.2.12, 6.3.2.17
   H(+) + dihydrofolate(2-) + ADP + phosphate ⇌ ATP + L-glutamate + 7,8-dihydropteroate  (intracellular)
   Genes: LIV_1507

7. 2-amino-4-hydroxy-6-hydroxymethyl-7,8-dihydropteridine-diphosphate:4-aminobenzoate 2-amino-4-hydroxydihydropteridine-6-methenyltransferase, EC 2.5.1.15
   2-Amino-4-hydroxy-6-hydroxymethyl-7,8-dihydropteridine diphosphate + 4-aminobenzoate ⇌ diphosphate(3-) + 7,8-dihydropteroate  (intracellular)
   Genes: LIV_0194

8. 2-amino-4-hydroxy-6-hydroxymethyl-7,8-dihydropteridine:4-aminobenzoate 2-amino-4-hydroxydihydropteridine-6-methenyltransferase, EC 2.5.1.15
   H2O + 7,8-dihydropteroate ⇌ 4-aminobenzoate + 2-amino-6-(hydroxymethyl)-7,8-dihydropteridin-4-ol  (intracellular)
   Genes: LIV_0194

9. ATP:2-amino-4-hydroxy-6-hydroxymethyl-7,8-dihydropteridine 6'-pyrophosphotransferase, EC 2.7.6.3
   H(+) + 2-Amino-4-hydroxy-6-hydroxymethyl-7,8-dihydropteridine diphosphate + AMP ⇌ ATP + 2-amino-6-(hydroxymethyl)-7,8-dihydropteridin-4-ol  (intracellular)
   Genes: LIV_0196

10. 2-amino-4-hydroxy-6-(D-erythro-1,2,3-trihydroxypropyl)-7,8-dihydropteridine glycolaldehyde-lyase, EC 4.1.2.25
   7,8-dihydroneopterin ⇌ glycolaldehyde + 2-amino-6-(hydroxymethyl)-7,8-dihydropteridin-4-ol  (intracellular)
   Genes: LIV_0195

11. 4-amino-4-deoxychorismate pyruvate-lyase, EC 4.1.3.38
   H(+) + pyruvate + 4-aminobenzoate ⇌ 4-amino-4-deoxychorismate(1-)  (intracellular)
   Genes: LIV_2703

12. chorismate:L-glutamine aminotransferase, EC 2.6.1.85
   chorismate(2-) + L-glutamine zwitterion ⇌ 4-amino-4-deoxychorismate(1-) + L-glutamate  (intracellular)
   Genes: LIV_2703

13. Tetrahydrofolyl-[Glu](n):L-glutamate gamma-ligase (ADP-forming), EC 6.3.2.17
   Tetrahydrofolyl-[Glu](n) + ATP + L-glutamate ⇌ Tetrahydrofolyl-[Glu](n) + ADP + phosphate  (intracellular)
   Genes: LIV_1507

14. Tetrahydrofolate:L-glutamate gamma-ligase (ADP-forming), EC 6.3.2.17
   ATP + (6S)-5,6,7,8-tetrahydrofolate + L-glutamate ⇌ a tetrahydrofolate-glutamate + ADP + phosphate  (intracellular)
   Genes: LIV_1507

15. GTP 8,9-lyase (cyclic pyranopterin monophosphate-forming), EC 4.1.99.18
   H2O + GTP ⇌ diphosphate(3-) + cyclic pyranopterin monophosphate hydrate  (intracellular)
   Genes: LIV_0991 or LIV_0992

16. R09395
   cyclic pyranopterin monophosphate hydrate + 2 a sulfur acceptor ⇌ Molybdopterin  (intracellular)
   Genes: LIV_0989

17. 5,6,7,8-tetrahydrofolate:NADP+ oxidoreductase, EC 1.5.1.3
   2 H(+) + 2 NADPH + folate ⇌ 2 NADP(+) + (6S)-5,6,7,8-tetrahydrofolate  (intracellular)
   Genes: LIV_1851

18. 2-Amino-4-hydroxy-6-(erythro-1,2,3-trihydroxypropyl) dihydropteridine triphosphate hydrolase, EC 3.5.4.16
   H(+) + H2O + 7,8-dihydroneopterin 3'-triphosphate(4-) ⇌ 2,5-Diamino-6-(5'-triphosphoryl-3',4'-trihydroxy-2'-oxopentyl)- amino-4-oxopyrimidine  (intracellular)
   Genes: LIV_1913

19. 2,5-Diaminopyrimidine nucleoside triphosphate mutase, EC 3.5.4.16
   H(+) + triaminopyrimidine triphosphate ⇌ 2,5-Diamino-6-(5'-triphosphoryl-3',4'-trihydroxy-2'-oxopentyl)- amino-4-oxopyrimidine  (intracellular)
   Genes: LIV_1913

20. GTP 8,9-hydrolase, EC 3.5.4.16
   H(+) + H2O + GTP ⇌ Formamidopyrimidine nucleoside triphosphate  (intracellular)
   Genes: LIV_1913

21. formamidopyrimidine nucleoside triphosphate amidohydrolase, EC 3.5.4.16
   H2O + Formamidopyrimidine nucleoside triphosphate ⇌ 2 H(+) + formate + triaminopyrimidine triphosphate  (intracellular)
   Genes: LIV_1913

Genes: LIV_1851, LIV_2703, LIV_1507, LIV_0194, LIV_0196, LIV_0195, LIV_1913, LIV_0991, LIV_0992, LIV_0989

Subsystem: Folate biosynthesis